Organism: Chromochloris zofingiensis
Source: CzofingiensisCyc enzyme list, placed on PMN pathways by enzyme name (computationally predicted pathway/genome database)

Reaction steps:
1. L-tyrosine + 2-oxoglutarate <=> 3-(4-hydroxyphenyl)pyruvate + L-glutamate (EC 2.6.1.1, 2.6.1.57, 2.6.1.5, 2.6.1.27)
   enzyme: tyrosine aminotransferase, encoded by Cz08g03110

Genes (1): Cz08g03110

Pathway name: 4-hydroxyphenylpyruvate biosynthesis

Identifier: PWY-5886
Synonyms: 4-hydroxyphenylpyruvic acid biosynthesis
Pathway class: Aromatic Compound Biosynthesis
Part of: superpathway of plastoquinol biosynthesis
Evidence in the reference record: computational

Summary (from the reference record of this pathway):
The conversion of L-tyrosine to 3-(4-hydroxyphenyl)pyruvate by an aminotransferase is a common reaction, found in most organisms. In some organisms it is part of degradative pathways (as in L-tyrosine degradation I) while in others it is part of biosynthetic pathways (as in plastoquinol-9 biosynthesis I). 3-(4-hydroxyphenyl)pyruvate is an central precursor, which is used for the synthesis of primary metabolites such as plastoquinone-9 and vitamin E, both important quinones found in all oxygenic photosynthetic organisms, as well as secondary metabolites, such as rosmarinate.
